One subsystem of AGORA2 Bacteroides fragilis str 3397 T10, a genome-scale metabolic model of Bacteroides fragilis str 3397 T10, version 2.01: 145 reactions and 161 genes.

reaction | equation | compartment | EC | gene rule | PMID
Demand for ATP, Cytosolic | ATP + H2O → ADP + H+ + phosphate | cytosol | - | - | -
DNA replication | → DNA replication | cytosol | - | Bacteroides_fragilis_str_3397_T10.RAST.CDS.7321 and (Bacteroides_fragilis_str_3397_T10.RAST.CDS.979 or Bacteroides_fragilis_str_3397_T10.RAST.CDS.627) and (Bacteroides_fragilis_str_3397_T10.RAST.CDS.3464 or Bacteroides_fragilis_str_3397_T10.RAST.CDS.5374 or Bacteroides_fragilis_str_3397_T10.RAST.CDS.815) and (Bacteroides_fragilis_str_3397_T10.RAST.CDS.2419 or Bacteroides_fragilis_str_3397_T10.RAST.CDS.2840 or Bacteroides_fragilis_str_3397_T10.RAST.CDS.2132 or Bacteroides_fragilis_str_3397_T10.RAST.CDS.4503 or Bacteroides_fragilis_str_3397_T10.RAST.CDS.1194) and (Bacteroides_fragilis_str_3397_T10.RAST.CDS.3951 or Bacteroides_fragilis_str_3397_T10.RAST.CDS.3607) and unknown gene and (Bacteroides_fragilis_str_3397_T10.RAST.CDS.7594 or Bacteroides_fragilis_str_3397_T10.RAST.CDS.3080) and Bacteroides_fragilis_str_3397_T10.RAST.CDS.6096 and Bacteroides_fragilis_str_3397_T10.RAST.CDS.1658 and unknown genes and (Bacteroides_fragilis_str_3397_T10.RAST.CDS.1870 or Bacteroides_fragilis_str_3397_T10.RAST.CDS.4246) and (Bacteroides_fragilis_str_3397_T10.RAST.CDS.1365 or Bacteroides_fragilis_str_3397_T10.RAST.CDS.5969 or Bacteroides_fragilis_str_3397_T10.RAST.CDS.1473) and unknown gene and (Bacteroides_fragilis_str_3397_T10.RAST.CDS.2739 or Bacteroides_fragilis_str_3397_T10.RAST.CDS.6492) and unknown genes and Bacteroides_fragilis_str_3397_T10.RAST.CDS.6101 and (Bacteroides_fragilis_str_3397_T10.RAST.CDS.4099 or Bacteroides_fragilis_str_3397_T10.RAST.CDS.1918) and (Bacteroides_fragilis_str_3397_T10.RAST.CDS.1926 or Bacteroides_fragilis_str_3397_T10.RAST.CDS.6730 or Bacteroides_fragilis_str_3397_T10.RAST.CDS.1428) and (Bacteroides_fragilis_str_3397_T10.RAST.CDS.6534 or Bacteroides_fragilis_str_3397_T10.RAST.CDS.2712 or Bacteroides_fragilis_str_3397_T10.RAST.CDS.7432 or Bacteroides_fragilis_str_3397_T10.RAST.CDS.6340 or Bacteroides_fragilis_str_3397_T10.RAST.CDS.5287 or Bacteroides_fragilis_str_3397_T10.RAST.CDS.2502 or Bacteroides_fragilis_str_3397_T10.RAST.CDS.2228 or Bacteroides_fragilis_str_3397_T10.RAST.CDS.3740 or Bacteroides_fragilis_str_3397_T10.RAST.CDS.248 or Bacteroides_fragilis_str_3397_T10.RAST.CDS.3710 or Bacteroides_fragilis_str_3397_T10.RAST.CDS.1040 or Bacteroides_fragilis_str_3397_T10.RAST.CDS.5982 or Bacteroides_fragilis_str_3397_T10.RAST.CDS.189) and Bacteroides_fragilis_str_3397_T10.RAST.CDS.6110 | -
Protein biosynthesis | → Protein biosynthesis | cytosol | - | Bacteroides_fragilis_str_3397_T10.RAST.CDS.7589 and (Bacteroides_fragilis_str_3397_T10.RAST.CDS.3289 or Bacteroides_fragilis_str_3397_T10.RAST.CDS.5955) and unknown gene and Bacteroides_fragilis_str_3397_T10.RAST.CDS.7656 and Bacteroides_fragilis_str_3397_T10.RAST.CDS.7680 and Bacteroides_fragilis_str_3397_T10.RAST.CDS.4100 and Bacteroides_fragilis_str_3397_T10.RAST.CDS.7668 and Bacteroides_fragilis_str_3397_T10.RAST.CDS.7678 and Bacteroides_fragilis_str_3397_T10.RAST.CDS.7672 and Bacteroides_fragilis_str_3397_T10.RAST.CDS.7504 and Bacteroides_fragilis_str_3397_T10.RAST.CDS.1179 and Bacteroides_fragilis_str_3397_T10.RAST.CDS.4820 and Bacteroides_fragilis_str_3397_T10.RAST.CDS.4389 and Bacteroides_fragilis_str_3397_T10.RAST.CDS.7503 and Bacteroides_fragilis_str_3397_T10.RAST.CDS.7671 and Bacteroides_fragilis_str_3397_T10.RAST.CDS.7696 and Bacteroides_fragilis_str_3397_T10.RAST.CDS.7658 and Bacteroides_fragilis_str_3397_T10.RAST.CDS.335 and Bacteroides_fragilis_str_3397_T10.RAST.CDS.7685 and unknown gene and Bacteroides_fragilis_str_3397_T10.RAST.CDS.7669 and (Bacteroides_fragilis_str_3397_T10.RAST.CDS.7305 or Bacteroides_fragilis_str_3397_T10.RAST.CDS.848) and (Bacteroides_fragilis_str_3397_T10.RAST.CDS.6079 or Bacteroides_fragilis_str_3397_T10.RAST.CDS.2949) and Bacteroides_fragilis_str_3397_T10.RAST.CDS.6897 and Bacteroides_fragilis_str_3397_T10.RAST.CDS.7664 and Bacteroides_fragilis_str_3397_T10.RAST.CDS.7674 and Bacteroides_fragilis_str_3397_T10.RAST.CDS.5435 and (Bacteroides_fragilis_str_3397_T10.RAST.CDS.6789 or Bacteroides_fragilis_str_3397_T10.RAST.CDS.2216) and Bacteroides_fragilis_str_3397_T10.RAST.CDS.7675 and Bacteroides_fragilis_str_3397_T10.RAST.CDS.7663 and Bacteroides_fragilis_str_3397_T10.RAST.CDS.7686 and Bacteroides_fragilis_str_3397_T10.RAST.CDS.7659 and (Bacteroides_fragilis_str_3397_T10.RAST.CDS.3146 or Bacteroides_fragilis_str_3397_T10.RAST.CDS.4564 or Bacteroides_fragilis_str_3397_T10.RAST.CDS.3215) and Bacteroides_fragilis_str_3397_T10.RAST.CDS.7670 and (Bacteroides_fragilis_str_3397_T10.RAST.CDS.1727 or Bacteroides_fragilis_str_3397_T10.RAST.CDS.4846 or Bacteroides_fragilis_str_3397_T10.RAST.CDS.2126) and (Bacteroides_fragilis_str_3397_T10.RAST.CDS.2630 or Bacteroides_fragilis_str_3397_T10.RAST.CDS.617 or Bacteroides_fragilis_str_3397_T10.RAST.CDS.983) and (Bacteroides_fragilis_str_3397_T10.RAST.CDS.3059 or Bacteroides_fragilis_str_3397_T10.RAST.CDS.6384) and Bacteroides_fragilis_str_3397_T10.RAST.CDS.4324 and Bacteroides_fragilis_str_3397_T10.RAST.CDS.7665 and Bacteroides_fragilis_str_3397_T10.RAST.CDS.334 and Bacteroides_fragilis_str_3397_T10.RAST.CDS.7338 and Bacteroides_fragilis_str_3397_T10.RAST.CDS.7337 and Bacteroides_fragilis_str_3397_T10.RAST.CDS.7679 and unknown gene and (Bacteroides_fragilis_str_3397_T10.RAST.CDS.3888 or Bacteroides_fragilis_str_3397_T10.RAST.CDS.3068) and (Bacteroides_fragilis_str_3397_T10.RAST.CDS.3088 or Bacteroides_fragilis_str_3397_T10.RAST.CDS.1474 or Bacteroides_fragilis_str_3397_T10.RAST.CDS.7388 or Bacteroides_fragilis_str_3397_T10.RAST.CDS.528) and (Bacteroides_fragilis_str_3397_T10.RAST.CDS.3170 or Bacteroides_fragilis_str_3397_T10.RAST.CDS.7507 or Bacteroides_fragilis_str_3397_T10.RAST.CDS.117) and Bacteroides_fragilis_str_3397_T10.RAST.CDS.7667 and Bacteroides_fragilis_str_3397_T10.RAST.CDS.988 and Bacteroides_fragilis_str_3397_T10.RAST.CDS.7657 and (Bacteroides_fragilis_str_3397_T10.RAST.CDS.628 or Bacteroides_fragilis_str_3397_T10.RAST.CDS.4000) and (Bacteroides_fragilis_str_3397_T10.RAST.CDS.4819 or Bacteroides_fragilis_str_3397_T10.RAST.CDS.236) and Bacteroides_fragilis_str_3397_T10.RAST.CDS.7673 and Bacteroides_fragilis_str_3397_T10.RAST.CDS.7502 and unknown gene and Bacteroides_fragilis_str_3397_T10.RAST.CDS.5434 and Bacteroides_fragilis_str_3397_T10.RAST.CDS.7695 and Bacteroides_fragilis_str_3397_T10.RAST.CDS.7677 and (Bacteroides_fragilis_str_3397_T10.RAST.CDS.4221 or Bacteroides_fragilis_str_3397_T10.RAST.CDS.762) and unknown gene and (Bacteroides_fragilis_str_3397_T10.RAST.CDS.4833 or Bacteroides_fragilis_str_3397_T10.RAST.CDS.258) and (Bacteroides_fragilis_str_3397_T10.RAST.CDS.1805 or Bacteroides_fragilis_str_3397_T10.RAST.CDS.1367) and (Bacteroides_fragilis_str_3397_T10.RAST.CDS.2762 or Bacteroides_fragilis_str_3397_T10.RAST.CDS.7527) and unknown gene and (Bacteroides_fragilis_str_3397_T10.RAST.CDS.4905 or Bacteroides_fragilis_str_3397_T10.RAST.CDS.5366 or Bacteroides_fragilis_str_3397_T10.RAST.CDS.3547 or Bacteroides_fragilis_str_3397_T10.RAST.CDS.6192 or Bacteroides_fragilis_str_3397_T10.RAST.CDS.749) and Bacteroides_fragilis_str_3397_T10.RAST.CDS.7336 and Bacteroides_fragilis_str_3397_T10.RAST.CDS.7654 and Bacteroides_fragilis_str_3397_T10.RAST.CDS.7681 and Bacteroides_fragilis_str_3397_T10.RAST.CDS.7697 and Bacteroides_fragilis_str_3397_T10.RAST.CDS.7666 and (Bacteroides_fragilis_str_3397_T10.RAST.CDS.5180 or Bacteroides_fragilis_str_3397_T10.RAST.CDS.1574) and Bacteroides_fragilis_str_3397_T10.RAST.CDS.7683 and Bacteroides_fragilis_str_3397_T10.RAST.CDS.7676 and unknown gene and Bacteroides_fragilis_str_3397_T10.RAST.CDS.7682 and Bacteroides_fragilis_str_3397_T10.RAST.CDS.4821 and (Bacteroides_fragilis_str_3397_T10.RAST.CDS.5432 or Bacteroides_fragilis_str_3397_T10.RAST.CDS.2945) | -
RNA transcription | → RNA transcription | cytosol | - | unknown gene and Bacteroides_fragilis_str_3397_T10.RAST.CDS.4066 and (Bacteroides_fragilis_str_3397_T10.RAST.CDS.6416 or Bacteroides_fragilis_str_3397_T10.RAST.CDS.615) and (Bacteroides_fragilis_str_3397_T10.RAST.CDS.2207 or Bacteroides_fragilis_str_3397_T10.RAST.CDS.7694 or Bacteroides_fragilis_str_3397_T10.RAST.CDS.1742) and (Bacteroides_fragilis_str_3397_T10.RAST.CDS.7693 or Bacteroides_fragilis_str_3397_T10.RAST.CDS.2480 or Bacteroides_fragilis_str_3397_T10.RAST.CDS.3564 or Bacteroides_fragilis_str_3397_T10.RAST.CDS.1839) and (Bacteroides_fragilis_str_3397_T10.RAST.CDS.3410 or Bacteroides_fragilis_str_3397_T10.RAST.CDS.4019) and unknown gene and (Bacteroides_fragilis_str_3397_T10.RAST.CDS.7131 or Bacteroides_fragilis_str_3397_T10.RAST.CDS.2474) and unknown gene and Bacteroides_fragilis_str_3397_T10.RAST.CDS.6100 and Bacteroides_fragilis_str_3397_T10.RAST.CDS.7655 and (Bacteroides_fragilis_str_3397_T10.RAST.CDS.2992 or Bacteroides_fragilis_str_3397_T10.RAST.CDS.3885) and unknown gene | -
Boundary reactions, cytosol, leaves the system: 4-Hydroxy-benzyl alcohol; 5-deoxyribose.
Boundary reactions, extracellular space, both ways: 1,2-Diacyl-sn-glycerol (dioctadecanoyl, n-C18:0); meso-2,6-Diaminoheptanedioate; 2-Oxobutanoate; 4-Aminobutanoate; 7-Dehydrochenodeoxycholate; 3alpha,12alpha-Dihydroxy-7-oxo-5beta-cholanate; chenodeoxycholate; lithocholate; Tyr-194 of apo-glycogenin protein (primer for glycogen synthesis); Acetate; N-acetylneuraminate; Adenosine; Adenosylcobalamin; L-alanine; L-alanyl-L-aspartate; L-alanyl-L-glutamine; L-alanyl-L-glutamate; L-alanylglycine; L-alanyl-L-histidine; L-alanyl-L-leucine; L-alanyl-L-threonine; Amylopectin, 900 repeat units; amylose (n=300 repeat units, alpha-1,4-glc); L-arabinose; Arabinoxylan; Arabinotriose; L-arginine; Arsenobetaine; L-asparagine; benzoate; Benzamide; calcium(2+); Cob(I)alamin; Cob(II)alamin; Cadmium; L-cysteinylglycine; Cholate; Citrate; Chloride; Carbon dioxide; Co2+; crotonobetaine; Cu2+; Cytidine; 2-deoxyadenosine; deoxycholic acid; Deoxycytidine; Dextrin; Deoxyguanosine; Diacetyl; Deoxyinosine; Dimethylamine; Deoxyuridine; Fe2+; Fe3+; Formate; D-Fructose; D-Galactose; galactitol; D-Galacturonate; D-Glucosamine; gamma-butyrobetaine; glycolaldehyde; D-glucose; D-glucuronate; L-glutamate; Glycyl-L-asparagine; Glycyl-L-aspartate; glycine betaine; Glycerol 3-phosphate; Gly-Cys; Glycyl-L-glutamine; Glycyl-L-glutamate; glycogen, structure 2 (glycogenin-1,6-{7[1,4-Glc], 4[1,4-Glc]}); glycogen, structure 4 (glycogenin-1,6-{2[1,4-Glc], [1,4-Glc]}); glycogen, structure 5 (glycogenin-2[1,4-Glc]); Glycylleucine; Glycyl-L-methionine; Glycylphenylalanine; Glycylproline; Glycyl-L-tyrosine; Guanosine; proton; Water; Hg2+; Indole; Inosine; potassium; Kestose (2 fru, 1 glc inulin-type fructo-oligosaccharide); Kestopentaose (4 fru, 1 glc inulin-type fructo-oligosaccharide); Kestotetraose (3 fru, 1 glc inulin-type fructo-oligosaccharide); D-lactate; Lactose; L-leucine; L-lysine; Maltose; maltotriose; D-Mannose; mannotriose (beta-1,4); Melibiose; L-methionyl-L-alanine; magnesium; Mn2+; Menaquinone 7; Menaquinone 8; Sodium; Ammonium; O2; Lead; L-phenylalanine; Protoheme; hydrogenphosphate; Diphosphate; L-proline; Putrescine; Raffinose; Riboflavin; L-Rhamnose; L-serine; Siroheme; sulfate; Spermidine; starch, structure 1 (1,6-{7[1,4-Glc], 4[1,4-Glc]}); starch, structure 2 (1,6-{2[1,4-Glc], [1,4-Glc]}); Stachyose; Succinate; Sucrose; L-threonine; Thymidine; L-tyrosine; uracil; Urea; Uridine; Xanthine; aldehydo-D-xylose; Xylooligosaccharide, xylotetraose; Zinc.
Boundary reactions, cytosol, both ways: Produced biomass; Peptidoglycan polymer (n-1 subunits).

Subsystem: Exchange/demand reaction